L-histidine biosynthesis in Mesorhizobium plurifarium

Class: Amino-acid biosynthesis. Proteins placed by automatic annotation (unreviewed entries).

Sub-pathway: L-histidine from 5-phospho-alpha-D-ribose 1-diphosphate
Step 1 of 9: ATP phosphoribosyltransferase (EC 2.4.2.17). Genes: hisG (MPL3356_300024, A0A090DS59)
  1-(5-phospho-beta-D-ribosyl)-ATP + diphosphate = 5-phospho-alpha-D-ribose 1-diphosphate + ATP [RHEA:18473]
Step 2 of 9: phosphoribosyl-ATP diphosphatase (EC 3.6.1.31). Genes: hisE (MPL3356_30145, A0A090FKC8)
  1-(5-phospho-beta-D-ribosyl)-ATP + H2O = 1-(5-phospho-beta-D-ribosyl)-5'-AMP + diphosphate + H(+) [RHEA:22828]
Step 3 of 9: phosphoribosyl-AMP cyclohydrolase (EC 3.5.4.19); phosphoribosyl-ATP diphosphatase (EC 3.6.1.31). Genes: hisI (MPL3356_400109, A0A090GE29)
  1-(5-phospho-beta-D-ribosyl)-5'-AMP + H2O = 1-(5-phospho-beta-D-ribosyl)-5-[(5-phospho-beta-D-ribosylamino)methylideneamino]imidazole-4-carboxamide [RHEA:20049]
  1-(5-phospho-beta-D-ribosyl)-ATP + H2O = 1-(5-phospho-beta-D-ribosyl)-5'-AMP + diphosphate + H(+) [RHEA:22828]
Step 4 of 9: 1-(5-phosphoribosyl)-5-[(5-phosphoribosylamino)methylideneamino]imidazole-4-carboxamide isomerase (EC 5.3.1.16). Genes: hisA (MPL3356_30148, A0A090DRU7)
  1-(5-phospho-beta-D-ribosyl)-5-[(5-phospho-beta-D-ribosylamino)methylideneamino]imidazole-4-carboxamide = 5-[(5-phospho-1-deoxy-D-ribulos-1-ylimino)methylamino]-1-(5-phospho-beta-D-ribosyl)imidazole-4-carboxamide [RHEA:15469]
Step 5 of 9: imidazole glycerol-phosphate synthase (EC 4.3.2.10). Genes: hisF (MPL3356_30146, A0A090DRU4)
  5-[(5-phospho-1-deoxy-D-ribulos-1-ylimino)methylamino]-1-(5-phospho-beta-D-ribosyl)imidazole-4-carboxamide + L-glutamine = D-erythro-1-(imidazol-4-yl)glycerol 3-phosphate + 5-amino-1-(5-phospho-beta-D-ribosyl)imidazole-4-carboxamide + L-glutamate + H(+) [RHEA:24793]
Step 5 of 9: imidazole glycerol-phosphate synthase (EC 4.3.2.10); glutaminase (EC 3.5.1.2). Genes: hisH (MPL3356_30150, A0A090DRV0)
  5-[(5-phospho-1-deoxy-D-ribulos-1-ylimino)methylamino]-1-(5-phospho-beta-D-ribosyl)imidazole-4-carboxamide + L-glutamine = D-erythro-1-(imidazol-4-yl)glycerol 3-phosphate + 5-amino-1-(5-phospho-beta-D-ribosyl)imidazole-4-carboxamide + L-glutamate + H(+) [RHEA:24793]
  L-glutamine + H2O = L-glutamate + NH4(+) [RHEA:15889]
Step 6 of 9: imidazoleglycerol-phosphate dehydratase (EC 4.2.1.19). Genes: hisB (MPL3356_30152, A0A090DRV4)
  D-erythro-1-(imidazol-4-yl)glycerol 3-phosphate = 3-(imidazol-4-yl)-2-oxopropyl phosphate + H2O [RHEA:11040]
Step 7 of 9: histidinol-phosphate transaminase (EC 2.6.1.9). Genes: hisC (MPL3356_250046, A0A090DUD5), hisC (MPL3356_40638, A0A090E8U7)
  L-histidinol phosphate + 2-oxoglutarate = 3-(imidazol-4-yl)-2-oxopropyl phosphate + L-glutamate [RHEA:23744]
Step 8 of 9: histidinol-phosphatase (EC 3.1.3.15). Genes: MPL3356_80122 (A0A090G257)
  L-histidinol phosphate + H2O = L-histidinol + phosphate [RHEA:14465]
Step 9 of 9: histidinol dehydrogenase (EC 1.1.1.23). Genes: hisD (MPL3356_310032, A0A090E090)
  L-histidinol + 2 NAD(+) + H2O = L-histidine + 2 NADH + 3 H(+) [RHEA:20641]

Not placed at a step:
Other members. Genes: hisZ (MPL3356_300025, A0A090FKT4)
